LPS lipid A biosynthesis in Dyadobacter luteus

Class: Bacterial outer membrane biogenesis. Proteins placed by automatic annotation (unreviewed entries).

Member: UDP-3-O-(3-hydroxymyristoyl)glucosamine N-acyltransferase (EC 2.3.1.191). Genes: lpxD (DSL64_20965, A0A3D8Y6B4)
  a UDP-3-O-[(3R)-3-hydroxyacyl]-alpha-D-glucosamine + a (3R)-hydroxyacyl-[ACP] = a UDP-2-N,3-O-bis[(3R)-3-hydroxyacyl]-alpha-D-glucosamine + holo-[ACP] + H(+) [RHEA:53836]
